Pathway: Inositol phosphate metabolism - Herbaspirillum frisingense
KEGG pathway hfr00562
Organism: Herbaspirillum frisingense (Prokaryotes > Bacteria > Betaproteobacteria > Herbaspirillum)
Projected from a reference pathway through KEGG orthologs, so not all of it need apply to this organism.
Class: Metabolism > Carbohydrate metabolism

## Reactions
1D-myo-Inositol 3-phosphate => myo-Inositol. 1D-myo-Inositol 3-phosphate + H2O <=> myo-Inositol + Orthophosphate (R01187, EC 3.1.3.25). Catalysed by myo-inositol-1(or 4)-monophosphatase: G5S34_09520.
Inositol 1-phosphate => myo-Inositol. Inositol 1-phosphate + H2O <=> myo-Inositol + Orthophosphate (R01185, EC 3.1.3.25). Catalysed by myo-inositol-1(or 4)-monophosphatase: G5S34_09520.
3-Oxopropanoate => Acetyl-CoA. 3-Oxopropanoate + CoA + NAD+ <=> Acetyl-CoA + CO2 + NADH + H+ (R00705, EC 1.2.1.18, 1.2.1.27). Catalysed by malonate-semialdehyde dehydrogenase (acetylating) / methylmalonate-semialdehyde dehydrogenase: G5S34_16425, G5S34_24360.
3-Oxopropanoate => Acetyl-CoA. 3-Oxopropanoate + CoA + NADP+ <=> Acetyl-CoA + CO2 + NADPH + H+ (R00706, EC 1.2.1.18). Catalysed by malonate-semialdehyde dehydrogenase (acetylating) / methylmalonate-semialdehyde dehydrogenase: G5S34_16425, G5S34_24360.
Glycerone phosphate => D-Glyceraldehyde 3-phosphate. D-Glyceraldehyde 3-phosphate <=> Glycerone phosphate (R01015, EC 5.3.1.1). Catalysed by triosephosphate isomerase (TIM): G5S34_09740.
myo-Inositol 4-phosphate => myo-Inositol. myo-Inositol 4-phosphate + H2O <=> myo-Inositol + Orthophosphate (R01186, EC 3.1.3.25). Catalysed by myo-inositol-1(or 4)-monophosphatase: G5S34_09520.
